MapMan bin: Nucleotide metabolism > deoxynucleotides > salvage pathway > nucleoside diphosphate kinase
Species: Quercus lobata
Database: MapMan bin assignment (PLAZA 5.0)
Identifier: 6.3.2.4
Parent bin: Nucleotide metabolism > deoxynucleotides > salvage pathway

Genes assigned to this bin (3):
- LOC115975284 (nucleoside diphosphate kinase 3-like)
- NDPK1 (nucleoside diphosphate kinase)
- NDPK2 (nucleoside diphosphate kinase 2)
